autosomal dominant dyskeratosis congenita 6
Mus musculus, Rat Genome Database disease ontology annotations

A dyskeratosis congenita that has material basis in an autosomal dominant mutation of ACD on chromosome 16q22.1.

Identifier: DOID:0070023
Synonyms: ACD-RELATED SHORT TELOMERE SYNDROME; DKCA6
Parent terms: is a Autosomal Dominant Dyskeratosis Congenita
Evidence codes: ISO sequence orthology

Genes annotated directly (1):
- Acd (adrenocortical dysplasia): ISO from OMIM; ISO from ClinVar PMID:16199547
